Pyrimidine catabolism in Bacteroides faecis ERR1022362
Subsystem of AGORA2 Bacteroides faecis ERR1022362, a genome-scale metabolic model of Bacteroides faecis ERR1022362, version 2.01. It holds 9 reactions and 8 genes.

reaction | equation | compartment | EC | gene rule | PMID
DCMPDA: DCMP Deaminase | dCMP + Water + proton <=> dUMP + Ammonium | cytosol | 3.5.4.12 | ERR1022362.contigs.RAST.CDS.1380 | -
NTD1: 5-Nucleotidase (dUMP) | dUMP + Water => Deoxyuridine + hydrogenphosphate | cytosol | 3.1.3.5, 3.1.3.89 | (ERR1022362.contigs.RAST.CDS.1153 or ERR1022362.contigs.RAST.CDS.630 or ERR1022362.contigs.RAST.CDS.1152) or ERR1022362.contigs.RAST.CDS.4629 | -
DUTPDP: DUTP Diphosphatase | dUTP + Water => dUMP + proton + Diphosphate | cytosol | 3.6.1.-, 3.6.1.23, 3.6.1.9 | ERR1022362.contigs.RAST.CDS.1027 or ERR1022362.contigs.RAST.CDS.2012 | -
NTD2: 5-Nucleotidase (UMP) | Water + UMP => hydrogenphosphate + Uridine | cytosol | 3.1.3.5 | ERR1022362.contigs.RAST.CDS.1153 or ERR1022362.contigs.RAST.CDS.1152 or ERR1022362.contigs.RAST.CDS.630 | -
NTD3: 5-Nucleotidase (dCMP) | dCMP + Water => Deoxycytidine + hydrogenphosphate | cytosol | 3.1.3.5, 3.1.3.89 | ERR1022362.contigs.RAST.CDS.630 or ERR1022362.contigs.RAST.CDS.1152 or ERR1022362.contigs.RAST.CDS.1153 | -
DCYTD: Deoxycytidine Deaminase | Deoxycytidine + Water + proton => Deoxyuridine + Ammonium | cytosol | 3.5.4.5 | ERR1022362.contigs.RAST.CDS.1496 | -
NTD4: 5-Nucleotidase (CMP) | CMP + Water => Cytidine + hydrogenphosphate | cytosol | 3.1.3.5, 3.1.3.91 | ERR1022362.contigs.RAST.CDS.1152 or ERR1022362.contigs.RAST.CDS.630 or ERR1022362.contigs.RAST.CDS.1153 | -
CYTD: Cytidine Deaminase | Cytidine + Water + proton => Ammonium + Uridine | cytosol | 3.5.4.5 | ERR1022362.contigs.RAST.CDS.1496 | -
NTD5: 5-Nucleotidase (dTMP) | dTMP + Water => hydrogenphosphate + Thymidine | cytosol | 3.1.3.35, 3.1.3.5, 3.1.3.89 | ERR1022362.contigs.RAST.CDS.630 or ERR1022362.contigs.RAST.CDS.1152 or ERR1022362.contigs.RAST.CDS.1153 | -